L-methionine biosynthesis via salvage pathway in Bradyrhizobium centrolobii

Class: Amino-acid biosynthesis. Proteins placed by automatic annotation (unreviewed entries).

Sub-pathway: S-methyl-5-thio-alpha-D-ribose 1-phosphate from S-methyl-5'-thioadenosine (phosphorylase route)
Step 1 of 1: S-methyl-5'-thioadenosine phosphorylase (EC 2.4.2.28). Genes: mtnP (AYJ54_27770, A0A176YAS3)
  S-methyl-5'-thioadenosine + phosphate = 5-(methylsulfanyl)-alpha-D-ribose 1-phosphate + adenine [RHEA:11852]

Sub-pathway: L-methionine from S-methyl-5-thio-alpha-D-ribose 1-phosphate
Step 1 of 6: S-methyl-5-thioribose-1-phosphate isomerase (EC 5.3.1.23). Genes: mtnA (AYJ54_27775, A0A176YAT3)
  5-(methylsulfanyl)-alpha-D-ribose 1-phosphate = 5-(methylsulfanyl)-D-ribulose 1-phosphate [RHEA:19989]
